Organism: Acer truncatum
Source: MapMan bin assignment (PLAZA 5.0)

Nucleoporin (1):
Atru.chr3.2057

Nucleoporin (1):
Atru.chr7.298

MapMan bin: Protein translocation > nucleus > nucleocytoplasmic transport > nuclear pore complex (NPC) > cytoplasmic filaments
Identifier: 23.5.1.1.7
Parent bin: Protein translocation > nucleus > nucleocytoplasmic transport > nuclear pore complex (NPC)
Child terms with annotated genes: Protein translocation > nucleus > nucleocytoplasmic transport > nuclear pore complex (NPC) > cytoplasmic filaments > nucleoporin (NUP214) (1); Protein translocation > nucleus > nucleocytoplasmic transport > nuclear pore complex (NPC) > cytoplasmic filaments > nucleoporin (CG1) (1)
